Organism: Haloactinospora alba. Proteins placed by automatic annotation (unreviewed entries).

Sub-pathway: IMP from 5-formamido-1-(5-phospho-D-ribosyl)imidazole-4-carboxamide
Step 1 of 1: IMP cyclohydrolase (EC 3.5.4.10); phosphoribosylaminoimidazolecarboxamide formyltransferase (EC 2.1.2.3). Genes: purH (FHX37_2944, A0A543NM88)
  IMP + H2O = 5-formamido-1-(5-phospho-D-ribosyl)imidazole-4-carboxamide [RHEA:18445]
  (6R)-10-formyltetrahydrofolate + 5-amino-1-(5-phospho-beta-D-ribosyl)imidazole-4-carboxamide = 5-formamido-1-(5-phospho-D-ribosyl)imidazole-4-carboxamide + (6S)-5,6,7,8-tetrahydrofolate [RHEA:22192]

Sub-pathway: N(1)-(5-phospho-D-ribosyl)glycinamide from 5-phospho-alpha-D-ribose 1-diphosphate
Step 1 of 2: amidophosphoribosyltransferase (EC 2.4.2.14). Genes: purF (FHX37_4256, A0A543N6S2)
  5-phospho-beta-D-ribosylamine + L-glutamate + diphosphate = 5-phospho-alpha-D-ribose 1-diphosphate + L-glutamine + H2O [RHEA:14905]
Step 2 of 2: phosphoribosylamine--glycine ligase (EC 6.3.4.13). Genes: purD (FHX37_3552, A0A543NNV8)
  5-phospho-beta-D-ribosylamine + glycine + ATP = N(1)-(5-phospho-beta-D-ribosyl)glycinamide + ADP + phosphate + H(+) [RHEA:17453]

Sub-pathway: N(2)-formyl-N(1)-(5-phospho-D-ribosyl)glycinamide from N(1)-(5-phospho-D-ribosyl)glycinamide (10-formyl THF route)
Step 1 of 1: phosphoribosylglycinamide formyltransferase 1 (EC 2.1.2.2). Genes: FHX37_2945 (A0A543NMA1)
  N(1)-(5-phospho-beta-D-ribosyl)glycinamide + (6R)-10-formyltetrahydrofolate = N(2)-formyl-N(1)-(5-phospho-beta-D-ribosyl)glycinamide + (6S)-5,6,7,8-tetrahydrofolate + H(+) [RHEA:15053]

Sub-pathway: 5-amino-1-(5-phospho-D-ribosyl)imidazole from N(2)-formyl-N(1)-(5-phospho-D-ribosyl)glycinamide
Step 1 of 2: phosphoribosylformylglycinamidine synthase (EC 6.3.5.3). Genes: purS (FHX37_4167, A0A543NAC8), purL (FHX37_4163, A0A543NAG2)
  N(2)-formyl-N(1)-(5-phospho-beta-D-ribosyl)glycinamide + L-glutamine + ATP + H2O = 2-formamido-N(1)-(5-O-phospho-beta-D-ribosyl)acetamidine + L-glutamate + ADP + phosphate + H(+) [RHEA:17129]
Step 1 of 2: phosphoribosylformylglycinamidine synthase (EC 6.3.5.3); glutaminase (EC 3.5.1.2). Genes: purQ (FHX37_4165, A0A543NAG9)
  N(2)-formyl-N(1)-(5-phospho-beta-D-ribosyl)glycinamide + L-glutamine + ATP + H2O = 2-formamido-N(1)-(5-O-phospho-beta-D-ribosyl)acetamidine + L-glutamate + ADP + phosphate + H(+) [RHEA:17129]
  L-glutamine + H2O = L-glutamate + NH4(+) [RHEA:15889]
Step 2 of 2: phosphoribosylformylglycinamidine cyclo-ligase (EC 6.3.3.1). Genes: purM (FHX37_4255, A0A543N6T8)
  2-formamido-N(1)-(5-O-phospho-beta-D-ribosyl)acetamidine + ATP = 5-amino-1-(5-phospho-beta-D-ribosyl)imidazole + ADP + phosphate + H(+) [RHEA:23032]

Sub-pathway: 5-amino-1-(5-phospho-D-ribosyl)imidazole-4-carboxylate from 5-amino-1-(5-phospho-D-ribosyl)imidazole (N5-CAIR route)
Step 1 of 2: 5-(carboxyamino)imidazole ribonucleotide synthase (EC 6.3.4.18). Genes: purK (FHX37_0244, A0A543NEU5)
  5-amino-1-(5-phospho-beta-D-ribosyl)imidazole + hydrogencarbonate + ATP = 5-carboxyamino-1-(5-phospho-D-ribosyl)imidazole + ADP + phosphate + 2 H(+) [RHEA:19317]
Step 2 of 2: 5-(carboxyamino)imidazole ribonucleotide mutase (EC 5.4.99.18). Genes: purE (FHX37_0245, A0A543NEU9)
  5-carboxyamino-1-(5-phospho-D-ribosyl)imidazole + H(+) = 5-amino-1-(5-phospho-D-ribosyl)imidazole-4-carboxylate [RHEA:13193]

Sub-pathway: 5-amino-1-(5-phospho-D-ribosyl)imidazole-4-carboxamide from 5-amino-1-(5-phospho-D-ribosyl)imidazole-4-carboxylate
Step 1 of 2: phosphoribosylaminoimidazolesuccinocarboxamide synthase (EC 6.3.2.6). Genes: purC (FHX37_3554, A0A543NNY3)
  5-amino-1-(5-phospho-D-ribosyl)imidazole-4-carboxylate + L-aspartate + ATP = (2S)-2-[5-amino-1-(5-phospho-beta-D-ribosyl)imidazole-4-carboxamido]succinate + ADP + phosphate + 2 H(+) [RHEA:22628]
Step 2 of 2: adenylosuccinate lyase (EC 4.3.2.2). Genes: FHX37_3553 (A0A543NNW9)
  N(6)-(1,2-dicarboxyethyl)-AMP = fumarate + AMP [RHEA:16853]
  (2S)-2-[5-amino-1-(5-phospho-beta-D-ribosyl)imidazole-4-carboxamido]succinate = 5-amino-1-(5-phospho-beta-D-ribosyl)imidazole-4-carboxamide + fumarate [RHEA:23920]

Sub-pathway: formate from 10-formyl-5,6,7,8-tetrahydrofolate
Step 1 of 1: formyltetrahydrofolate deformylase (EC 3.5.1.10). Genes: purU (FHX37_2104, A0A543NK17)
  (6R)-10-formyltetrahydrofolate + H2O = (6S)-5,6,7,8-tetrahydrofolate + formate + H(+) [RHEA:19833]

Pathway: IMP biosynthesis via de novo pathway (purine metabolism) in Haloactinospora alba.
